Pathway: Aminoacyl-tRNA biosynthesis - Saccharomyces paradoxus
KEGG pathway spao00970
Organism: Saccharomyces paradoxus (Eukaryotes > Fungi > Ascomycetes > Saccharomycetes)
Projected from a reference pathway through KEGG orthologs, so not all of it need apply to this organism.
Class: Genetic Information Processing > Translation

## Reactions
- L-Tyrosine => L-Tyrosyl-tRNA(Tyr). ATP + L-Tyrosine + tRNA(Tyr) <=> AMP + Diphosphate + L-Tyrosyl-tRNA(Tyr) (R02918, EC 6.1.1.1). Catalysed by tyrosyl-tRNA synthetase: SPAR_G03980, SPAR_P01720.
- L-Alanine => L-Alanyl-tRNA. ATP + L-Alanine + tRNA(Ala) <=> AMP + Diphosphate + L-Alanyl-tRNA (R03038, EC 6.1.1.7). Catalysed by alanyl-tRNA synthetase: SPAR_O04400.
- L-Arginine => L-Arginyl-tRNA(Arg). ATP + L-Arginine + tRNA(Arg) <=> AMP + Diphosphate + L-Arginyl-tRNA(Arg) (R03646, EC 6.1.1.19). Catalysed by arginyl-tRNA synthetase: SPAR_D05320, SPAR_H01340.
- L-Asparagine => L-Asparaginyl-tRNA(Asn). ATP + L-Asparagine + tRNA(Asn) <=> AMP + Diphosphate + L-Asparaginyl-tRNA(Asn) (R03648, EC 6.1.1.22). Catalysed by asparaginyl-tRNA synthetase: SPAR_C00800, SPAR_H00610.
- L-Asparaginyl-tRNA(Asn) => L-Aspartyl-tRNA(Asn). L-Asparaginyl-tRNA(Asn) + L-Glutamate + Orthophosphate + ADP <=> L-Aspartyl-tRNA(Asn) + L-Glutamine + ATP + H2O (R04212, EC 6.3.5.6). Catalysed by aspartyl-tRNA(Asn)/glutamyl-tRNA(Gln) amidotransferase subunit A: SPAR_M04080; aspartyl-tRNA(Asn)/glutamyl-tRNA(Gln) amidotransferase subunit B: SPAR_B00300.
- L-Cysteine => L-Cysteinyl-tRNA(Cys). ATP + L-Cysteine + tRNA(Cys) <=> AMP + Diphosphate + L-Cysteinyl-tRNA(Cys) (R03650, EC 6.1.1.16). Catalysed by cysteinyl-tRNA synthetase: SPAR_N00820.
- L-Glutamine => Glutaminyl-tRNA. ATP + L-Glutamine + tRNA(Gln) <=> AMP + Diphosphate + Glutaminyl-tRNA (R03652, EC 6.1.1.18). Catalysed by glutaminyl-tRNA synthetase: SPAR_O02970.
- Glutaminyl-tRNA => L-Glutamyl-tRNA(Gln). Glutaminyl-tRNA + L-Glutamate + Orthophosphate + ADP <=> L-Glutamyl-tRNA(Gln) + L-Glutamine + ATP + H2O (R03905, EC 6.3.5.7). Catalysed by aspartyl-tRNA(Asn)/glutamyl-tRNA(Gln) amidotransferase subunit A: SPAR_M04080; aspartyl-tRNA(Asn)/glutamyl-tRNA(Gln) amidotransferase subunit B: SPAR_B00300; glutamyl-tRNA(Gln) amidotransferase subunit F: SPAR_G03230.
- Glycine => Glycyl-tRNA(Gly). ATP + Glycine + tRNA(Gly) <=> AMP + Diphosphate + Glycyl-tRNA(Gly) (R03654, EC 6.1.1.14). Catalysed by glycyl-tRNA synthetase: SPAR_B02210, SPAR_P03340.
- L-Histidine => L-Histidyl-tRNA(His). ATP + L-Histidine + tRNA(His) <=> AMP + Diphosphate + L-Histidyl-tRNA(His) (R03655, EC 6.1.1.21). Catalysed by histidyl-tRNA synthetase: SPAR_P02950.
- L-Isoleucine => L-Isoleucyl-tRNA(Ile). ATP + L-Isoleucine + tRNA(Ile) <=> AMP + Diphosphate + L-Isoleucyl-tRNA(Ile) (R03656, EC 6.1.1.5). Catalysed by isoleucyl-tRNA synthetase: SPAR_B00330, SPAR_P02250.
- L-Leucine => L-Leucyl-tRNA. ATP + L-Leucine + tRNA(Leu) <=> AMP + Diphosphate + L-Leucyl-tRNA (R03657, EC 6.1.1.4). Catalysed by leucyl-tRNA synthetase: SPAR_L03910, SPAR_P01130.
- L-Lysine => L-Lysyl-tRNA. ATP + L-Lysine + tRNA(Lys) <=> AMP + Diphosphate + L-Lysyl-tRNA (R03658, EC 6.1.1.6). Catalysed by lysyl-tRNA synthetase, class II: SPAR_B01640, SPAR_D02570, SPAR_N02370.
- L-Methionine => L-Methionyl-tRNA. ATP + L-Methionine + tRNA(Met) <=> AMP + Diphosphate + L-Methionyl-tRNA (R03659, EC 6.1.1.10). Catalysed by methionyl-tRNA synthetase: SPAR_G03860, SPAR_G04720.
- L-Methionyl-tRNA + 10-Formyltetrahydrofolate <=> Tetrahydrofolate + N-Formylmethionyl-tRNA (R03940, EC 2.1.2.9). Catalysed by methionyl-tRNA formyltransferase: SPAR_B00930.
- L-Phenylalanine => L-Phenylalanyl-tRNA(Phe). ATP + L-Phenylalanine + tRNA(Phe) <=> AMP + Diphosphate + L-Phenylalanyl-tRNA(Phe) (R03660, EC 6.1.1.20). Catalysed by phenylalanyl-tRNA synthetase alpha chain: SPAR_F00410, SPAR_P03070; phenylalanyl-tRNA synthetase beta chain: SPAR_L01160.
- L-Proline => L-Prolyl-tRNA(Pro). ATP + L-Proline + tRNA(Pro) <=> AMP + Diphosphate + L-Prolyl-tRNA(Pro) (R03661, EC 6.1.1.15). Catalysed by prolyl-tRNA synthetase: SPAR_E01640, SPAR_H00620.
- L-Serine => L-Seryl-tRNA(Ser). ATP + L-Serine + tRNA(Ser) <=> AMP + Diphosphate + L-Seryl-tRNA(Ser) (R03662, EC 6.1.1.11). Catalysed by seryl-tRNA synthetase: SPAR_D02440, SPAR_H00530.
- L-Threonine => L-Threonyl-tRNA(Thr). ATP + L-Threonine + tRNA(Thr) <=> AMP + Diphosphate + L-Threonyl-tRNA(Thr) (R03663, EC 6.1.1.3). Catalysed by threonyl-tRNA synthetase: SPAR_I00860, SPAR_K00270.
- L-Tryptophan => L-Tryptophanyl-tRNA(Trp). ATP + L-Tryptophan + tRNA(Trp) <=> AMP + Diphosphate + L-Tryptophanyl-tRNA(Trp) (R03664, EC 6.1.1.2). Catalysed by tryptophanyl-tRNA synthetase: SPAR_D04640, SPAR_O00560.
- L-Valine => L-Valyl-tRNA(Val). ATP + L-Valine + tRNA(Val) <=> AMP + Diphosphate + L-Valyl-tRNA(Val) (R03665, EC 6.1.1.9). Catalysed by valyl-tRNA synthetase: SPAR_G03150.
- L-Aspartate => L-Aspartyl-tRNA(Asp). tRNA(Asp) + L-Aspartate + ATP <=> L-Aspartyl-tRNA(Asp) + Diphosphate + AMP (R05577, EC 6.1.1.12). Catalysed by aspartyl-tRNA synthetase: SPAR_P01660; aspartyl-tRNA synthetase: SPAR_L00410.
- L-Glutamate => L-Glutamyl-tRNA(Glu). tRNA(Glu) + L-Glutamate + ATP <=> L-Glutamyl-tRNA(Glu) + Diphosphate + AMP (R05578, EC 6.1.1.17). Catalysed by glutamyl-tRNA synthetase: SPAR_G00170, SPAR_O01160.
- L-Serine => L-Seryl-tRNA(Sec). ATP + L-Serine + tRNA(Sec) <=> AMP + Diphosphate + L-Seryl-tRNA(Sec) (R08218, EC 6.1.1.11). Catalysed by seryl-tRNA synthetase: SPAR_D02440, SPAR_H00530.

## Other genes on the map
- trnA (A560_t12): tRNA-Ala [K14218]
- trnR1 (A560_t07): tRNA-Arg [K14219]
- trnD (A560_t09): tRNA-Asp [K14221]
- trnL (A560_t04): tRNA-Leu [K14228]
- trnfM (A560_t22): tRNA-Met [K14230]
- trnS1 (A560_t18): tRNA-Ser [K14233]
- trnT2 (A560_t01): tRNA-Thr [K14234]
- trnV (A560_t21): tRNA-Val [K14237]
